# Phenylalanine, tyrosine and tryptophan biosynthesis - Microlunatus sp. Gsoil 973
KEGG pathway micg00400
Organism: Microlunatus sp. Gsoil 973 (Prokaryotes > Bacteria > Actinomycetota > Microlunatus)
The steps and any description are KEGG's general ones. This genome's genes are matched to them by orthology.
Class: Metabolism > Amino acid metabolism

Tryptophan biosynthesis, chorismate => tryptophan (module M00023, partly present)
Step 1: Chorismate => Anthranilate. Chorismate + Ammonia <=> Anthranilate + Pyruvate + H2O (R00985, EC 4.1.3.27). Catalysed by anthranilate synthase component I: GJV80_05730. Alternatively: Chorismate + L-Glutamine <=> Anthranilate + Pyruvate + L-Glutamate (R00986, EC 4.1.3.27). Catalysed by anthranilate synthase component I: GJV80_05730.
Step 2: Anthranilate <=> N-(5-Phospho-D-ribosyl)anthranilate. N-(5-Phospho-D-ribosyl)anthranilate + Diphosphate <=> Anthranilate + 5-Phospho-alpha-D-ribose 1-diphosphate (R01073, EC 2.4.2.18). Catalysed by anthranilate phosphoribosyltransferase: trpD (GJV80_11505).
Step 3: N-(5-Phospho-D-ribosyl)anthranilate <=> 1-(2-Carboxyphenylamino)-1-deoxy-D-ribulose 5-phosphate (R03509, EC 5.3.1.24). Catalysed by phosphoribosyl isomerase A: priA (GJV80_05885).
Step 4: 1-(2-Carboxyphenylamino)-1-deoxy-D-ribulose 5-phosphate <=> Indoleglycerol phosphate. 1-(2-Carboxyphenylamino)-1-deoxy-D-ribulose 5-phosphate <=> Indoleglycerol phosphate + CO2 + H2O (R03508, EC 4.1.1.48). Catalysed by indole-3-glycerol phosphate synthase: trpC (GJV80_05745).
Step 5: Indoleglycerol phosphate <=> L-Tryptophan. L-Serine + Indoleglycerol phosphate <=> L-Tryptophan + D-Glyceraldehyde 3-phosphate + H2O (R02722, EC 4.2.1.20). Catalysed by tryptophan synthase alpha chain: GJV80_05755; tryptophan synthase beta chain: trpB (GJV80_05750).

Shikimate pathway, phosphoenolpyruvate + erythrose-4P => chorismate (module M00022, partly present)
Step 1: Phosphoenolpyruvate + D-Erythrose 4-phosphate => 2-Dehydro-3-deoxy-D-arabino-heptonate 7-phosphate. Phosphoenolpyruvate + D-Erythrose 4-phosphate + H2O <=> 2-Dehydro-3-deoxy-D-arabino-heptonate 7-phosphate + Orthophosphate (R01826, EC 2.5.1.54). Catalysed by 3-deoxy-7-phosphoheptulonate synthase: GJV80_02650, GJV80_07435.
Step 2: 2-Dehydro-3-deoxy-D-arabino-heptonate 7-phosphate => 3-Dehydroquinate. Reaction R03083. No gene is listed for this step.
Step 3: 3-Dehydroquinate <=> 3-Dehydroshikimate. 3-Dehydroquinate <=> 3-Dehydroshikimate + H2O (R03084, EC 4.2.1.10). Catalysed by 3-dehydroquinate dehydratase II: aroQ (GJV80_00235).
Step 4: 3-Dehydroshikimate <=> Shikimate. Reaction R02413. No gene is listed for this step.
Step 5: Shikimate => Shikimate 3-phosphate. Reaction R02412. No gene is listed for this step.
Step 6: Shikimate 3-phosphate <=> 5-O-(1-Carboxyvinyl)-3-phosphoshikimate. Phosphoenolpyruvate + Shikimate 3-phosphate <=> Orthophosphate + 5-O-(1-Carboxyvinyl)-3-phosphoshikimate (R03460, EC 2.5.1.19). Catalysed by 3-phosphoshikimate 1-carboxyvinyltransferase: aroA (GJV80_05035).
Step 7: 5-O-(1-Carboxyvinyl)-3-phosphoshikimate => Chorismate. 5-O-(1-Carboxyvinyl)-3-phosphoshikimate <=> Chorismate + Orthophosphate (R01714, EC 4.2.3.5). Catalysed by chorismate synthase: aroC (GJV80_07855).

Phenylalanine biosynthesis, chorismate => phenylpyruvate => phenylalanine (module M00024, partly present)
Step 1: Chorismate <=> Prephenate (R01715, EC 5.4.99.5). Catalysed by chorismate mutase: GJV80_22525.
Step 2: Prephenate => Phenylpyruvate. Prephenate <=> Phenylpyruvate + H2O + CO2 (R01373, EC 4.2.1.51). Catalysed by prephenate dehydratase: pheA (GJV80_16340).
Step 3: Phenylpyruvate <=> L-Phenylalanine. L-Phenylalanine + 2-Oxoglutarate <=> Phenylpyruvate + L-Glutamate (R00694, EC 2.6.1.9). Catalysed by histidinol-phosphate aminotransferase: GJV80_05840, hisC (GJV80_14580).

Tyrosine biosynthesis, chorismate => HPP => tyrosine (module M00025, partly present)
Step 1: Chorismate <=> Prephenate. Reaction R01715 (GJV80_22525), as in step 1 of module M00024.
Step 2: Prephenate <=> 3-(4-Hydroxyphenyl)pyruvate. Prephenate + NAD+ <=> 3-(4-Hydroxyphenyl)pyruvate + CO2 + NADH + H+ (R01728, EC 1.3.1.12). Catalysed by prephenate dehydrogenase: GJV80_05945.
Step 3: 3-(4-Hydroxyphenyl)pyruvate <=> L-Tyrosine. L-Tyrosine + 2-Oxoglutarate <=> 3-(4-Hydroxyphenyl)pyruvate + L-Glutamate (R00734, EC 2.6.1.9). Catalysed by histidinol-phosphate aminotransferase: GJV80_05840, hisC.

Further reactions
L-Arogenate => L-Phenylalanine. L-Arogenate <=> L-Phenylalanine + H2O + CO2 (R00691, EC 4.2.1.51). Catalysed by prephenate dehydratase: pheA.
Indoleglycerol phosphate <=> Indole. Indoleglycerol phosphate <=> Indole + D-Glyceraldehyde 3-phosphate (R02340, EC 4.2.1.20). Catalysed by tryptophan synthase alpha chain: GJV80_05755; tryptophan synthase beta chain: trpB.
Indole => L-Tryptophan. L-Serine + Indole <=> L-Tryptophan + H2O (R00674, EC 4.2.1.20). Catalysed by tryptophan synthase alpha chain: GJV80_05755; tryptophan synthase beta chain: trpB.
L-Phenylalanine => L-Tyrosine. Tetrahydrobiopterin + L-Phenylalanine + Oxygen <=> Dihydrobiopterin + L-Tyrosine + H2O (R01795, EC 1.14.16.1). Catalysed by phenylalanine-4-hydroxylase: GJV80_11445.
